A KEGG organism pathway
Organism: Pseudomonas koreensis (Prokaryotes > Bacteria > other Gammaproteobacteria > Pseudomonas)
The steps and any description are KEGG's general ones. This genome's genes are matched to them by orthology.

Reaction sequence 1
Step 1: Pyruvate + Thiamin diphosphate => 2-(alpha-Hydroxyethyl)thiamine diphosphate. Pyruvate + Thiamin diphosphate <=> 2-(alpha-Hydroxyethyl)thiamine diphosphate + CO2 (R00014, EC 1.2.4.1). Catalysed by pyruvate dehydrogenase E1 component: aceE (AYO71_05070).
Step 2: 2-(alpha-Hydroxyethyl)thiamine diphosphate + Enzyme N6-(lipoyl)lysine <=> [Dihydrolipoyllysine-residue acetyltransferase] S-acetyldihydrolipoyllysine + Thiamin diphosphate (R03270, EC 1.2.4.1). Catalysed by pyruvate dehydrogenase E1 component: aceE.
Step 3: [Dihydrolipoyllysine-residue acetyltransferase] S-acetyldihydrolipoyllysine <=> Acetyl-CoA + Enzyme N6-(dihydrolipoyl)lysine. Acetyl-CoA + Enzyme N6-(dihydrolipoyl)lysine <=> CoA + [Dihydrolipoyllysine-residue acetyltransferase] S-acetyldihydrolipoyllysine (R02569, EC 2.3.1.12). Catalysed by pyruvate dehydrogenase E2 component (dihydrolipoyllysine-residue acetyltransferase): AYO71_05065.
* Alternative to steps 1-3: Pyruvate => Acetyl-CoA. Pyruvate + CoA + NAD+ <=> Acetyl-CoA + CO2 + NADH + H+ (R00209, EC 1.2.1.104). Catalysed by pyruvate dehydrogenase E1 component: aceE; dihydrolipoyl dehydrogenase: AYO71_00250, AYO71_10975, AYO71_19185; pyruvate dehydrogenase E2 component (dihydrolipoyllysine-residue acetyltransferase): AYO71_05065.
Step 4: Enzyme N6-(dihydrolipoyl)lysine <=> Enzyme N6-(lipoyl)lysine. Enzyme N6-(dihydrolipoyl)lysine + NAD+ <=> Enzyme N6-(lipoyl)lysine + NADH + H+ (R07618, EC 1.8.1.4). Catalysed by dihydrolipoyl dehydrogenase: AYO71_00250, AYO71_10975, AYO71_19185.

Reaction sequence 2 (genes listed for only part of it)
Step 1: Phosphoenolpyruvate => Oxaloacetate. Orthophosphate + Oxaloacetate <=> H2O + Phosphoenolpyruvate + CO2 (R00345, EC 4.1.1.31). Catalysed by phosphoenolpyruvate carboxylase: AYO71_08095.
Step 2: Oxaloacetate <=> (S)-Malate. Reaction R00343. No gene is listed for this step.
Step 3: (S)-Malate <=> Pyruvate + CO2. (S)-Malate + NADP+ <=> Pyruvate + CO2 + NADPH + H+ (R00216, EC 1.1.1.40). Catalysed by malate dehydrogenase (oxaloacetate-decarboxylating)(NADP+): AYO71_04770.
Step 4: Pyruvate <=> Phosphoenolpyruvate. Reaction R00206. No gene is listed for this step.

Further reactions
* Acetyl-CoA <=> Acetyl phosphate. Acetyl-CoA + Orthophosphate <=> CoA + Acetyl phosphate (R00230, EC 2.3.1.8). Catalysed by phosphate acetyltransferase: AYO71_07195.
* Pyruvate <=> Phosphoenolpyruvate. ATP + Pyruvate + H2O <=> AMP + Phosphoenolpyruvate + Orthophosphate (R00199, EC 2.7.9.2). Catalysed by pyruvate, water dikinase: AYO71_11790.
* Phosphoenolpyruvate => Pyruvate. ATP + Pyruvate <=> ADP + Phosphoenolpyruvate (R00200, EC 2.7.1.40). Catalysed by pyruvate kinase: AYO71_10860, AYO71_24205.
* Acetate <=> Acetyl adenylate. ATP + Acetate <=> Diphosphate + Acetyl adenylate (R00316, EC 6.2.1.1). Catalysed by acetyl-CoA synthetase: AYO71_25965, AYO71_23485, AYO71_16375.
* Acetyl adenylate <=> Acetyl-CoA. Acetyl adenylate + CoA <=> AMP + Acetyl-CoA (R00236, EC 6.2.1.1). Catalysed by acetyl-CoA synthetase: AYO71_25965, AYO71_23485, AYO71_16375.
* Acetyl-CoA => Acetoacetyl-CoA. 2 Acetyl-CoA <=> CoA + Acetoacetyl-CoA (R00238, EC 2.3.1.9). Catalysed by acetyl-CoA C-acetyltransferase: AYO71_06085, AYO71_11615, AYO71_13430, AYO71_16385.
* Acetyl-CoA => (S)-Malate. (S)-Malate + CoA <=> Acetyl-CoA + H2O + Glyoxylate (R00472, EC 2.3.3.9). Catalysed by malate synthase: AYO71_27805.
* Pyruvate => Oxaloacetate. ATP + Pyruvate + HCO3- <=> ADP + Orthophosphate + Oxaloacetate (R00344, EC 6.4.1.1). Catalysed by pyruvate carboxylase subunit A: AYO71_00390; pyruvate carboxylase subunit B: AYO71_00395.
* Oxaloacetate => Pyruvate. Oxaloacetate <=> Pyruvate + CO2 (R00217, EC 4.1.1.112). Catalysed by oxaloacetate decarboxylase: AYO71_13380.
* Pyruvate => Acetate. Pyruvate + Ubiquinone + H2O <=> Acetate + Ubiquinol + CO2 (R03145, EC 1.2.5.1). Catalysed by pyruvate dehydrogenase (quinone): AYO71_14665.
* Acetate <=> Acetyl-CoA. Succinyl-CoA + Acetate <=> Acetyl-CoA + Succinate (R10343, EC 2.8.3.18). Catalysed by succinyl-CoA:acetate CoA-transferase: AYO71_03480.
* Acetyl-CoA => Malonyl-CoA. ATP + Acetyl-CoA + HCO3- <=> ADP + Orthophosphate + Malonyl-CoA (R00742, EC 6.4.1.2). Catalysed by acetyl-CoA carboxylase, biotin carboxylase subunit: AYO71_05870; acetyl-CoA carboxylase carboxyl transferase subunit alpha: AYO71_08325; acetyl-CoA carboxylase carboxyl transferase subunit beta: AYO71_12450; acetyl-CoA carboxylase biotin carboxyl carrier protein: AYO71_05875.
* Acetyl-CoA => alpha-Isopropylmalate. alpha-Isopropylmalate + CoA <=> Acetyl-CoA + 3-Methyl-2-oxobutanoic acid + H2O (R01213, EC 2.3.3.13). Catalysed by 2-isopropylmalate synthase: AYO71_24900.
* (R)-Lactate => Pyruvate. (R)-Lactate + Acceptor <=> Pyruvate + Reduced acceptor (R00297, EC 1.1.99.6). Catalysed by D-lactate dehydrogenase: AYO71_06530.
* (R)-Lactate <=> Pyruvate. (R)-Lactate + NAD+ <=> Pyruvate + NADH + H+ (R00704, EC 1.1.1.28). Catalysed by D-lactate dehydrogenase: AYO71_23130.
* Oxaloacetate <=> Phosphoenolpyruvate. ATP + Oxaloacetate <=> ADP + Phosphoenolpyruvate + CO2 (R00341, EC 4.1.1.49). Catalysed by phosphoenolpyruvate carboxykinase (ATP): AYO71_04115.
* Phosphoenolpyruvate => Pyruvate. Nucleoside triphosphate + Pyruvate <=> NDP + Phosphoenolpyruvate (R02320, EC 2.7.1.40). Catalysed by pyruvate kinase: AYO71_10860, AYO71_24205.
* (S)-Malate <=> Fumarate. (S)-Malate <=> Fumarate + H2O (R01082, EC 4.2.1.2). Catalysed by fumarate hydratase, class I: AYO71_24230; fumarate hydratase, class II: AYO71_22470.
* (S)-Malate <=> Oxaloacetate. (S)-Malate + FAD <=> Oxaloacetate + FADH2 (R01257, EC 1.1.5.4). Catalysed by malate dehydrogenase (quinone): AYO71_25500, AYO71_18865.
* Ethanol <=> Acetaldehyde. Ethanol + NADP+ <=> Acetaldehyde + NADPH + H+ (R00746, EC 1.1.1.2). Catalysed by alcohol dehydrogenase (NADP+): AYO71_13735, AYO71_22600.
* Acetaldehyde <=> Acetate. Acetaldehyde + NADP+ + H2O <=> Acetate + NADPH + H+ (R00711, EC 1.2.1.-). Catalysed by aldehyde dehydrogenase: AYO71_26800.
* Ethanol <=> Acetaldehyde. Ethanol + NAD+ <=> Acetaldehyde + NADH + H+ (R00754, EC 1.1.1.1). Catalysed by S-(hydroxymethyl)glutathione dehydrogenase / alcohol dehydrogenase: AYO71_08365; alcohol dehydrogenase: AYO71_09260.
* (R)-S-Lactoylglutathione => (R)-Lactate. (R)-S-Lactoylglutathione + H2O <=> Glutathione + (R)-Lactate (R01736, EC 3.1.2.6). Catalysed by hydroxyacylglutathione hydrolase: AYO71_13570, AYO71_25405.
* (R)-S-Lactoylglutathione <=> Methylglyoxal. (R)-S-Lactoylglutathione <=> Glutathione + Methylglyoxal (R02530, EC 4.4.1.5). Catalysed by lactoylglutathione lyase: AYO71_17645.
* Ethanol => Acetaldehyde. Ethanol + Ubiquinone <=> Acetaldehyde + Ubiquinol (R09479, EC 1.1.5.5). Catalysed by alcohol dehydrogenase (quinone), cytochrome c subunit: AYO71_03350.

Other genes on the map
* AYO71_07430: D-glycerate dehydrogenase [K00090; EC 1.1.1.79, 1.1.1.81, 1.1.1.215]

Compounds on the reference map, across all species
Pyruvate; Acetyl-CoA; Acetate; Oxaloacetate; Succinate; Formate; Thiamin diphosphate; Phosphoenolpyruvate; Malonyl-CoA; Acetaldehyde; Fumarate; (S)-Malate; (S)-Lactate; Acetyl phosphate; (R)-Lactate; Acetoacetyl-CoA; (S)-Lactaldehyde; Ethanol; Methylglyoxal; (R)-Lactaldehyde; (R)-2-Hydroxybutane-1,2,4-tricarboxylate; (R)-2-Ethylmalate; alpha-Isopropylmalate; Acetylenedicarboxylate; (R)-S-Lactoylglutathione; 2-Hydroxyethylenedicarboxylate; 2-(alpha-Hydroxyethyl)thiamine diphosphate; Acetyl adenylate; 2-Propylmalate; Enzyme N6-(lipoyl)lysine; Enzyme N6-(dihydrolipoyl)lysine; [Dihydrolipoyllysine-residue acetyltransferase] S-acetyldihydrolipoyllysine

The pathway described above: Pyruvate metabolism - Pseudomonas koreensis
KEGG pathway pkr00620
Class: Metabolism > Carbohydrate metabolism

Modules complete in this genome
* Pyruvate oxidation, pyruvate => acetyl-CoA (M00307)

Related pathways
* Glycolysis / Gluconeogenesis; Citrate cycle (TCA cycle); Fatty acid biosynthesis; Alanine, aspartate and glutamate metabolism; Glycine, serine and threonine metabolism; Valine, leucine and isoleucine biosynthesis; Lysine biosynthesis; Glyoxylate and dicarboxylate metabolism; Propanoate metabolism; Butanoate metabolism; Nicotinate and nicotinamide metabolism
